Protein modification > phosphorylation > TKL protein kinase superfamily > LRR-X protein kinase families > protein kinase (LRR-Xa)
Selaginella moellendorffii, MapMan bin assignment (PLAZA 5.0)

Identifier: 18.4.1.10.1
Parent bin: Protein modification > phosphorylation > TKL protein kinase superfamily > LRR-X protein kinase families

Genes assigned to this bin (3):
- SMO361G0417
- SMO364G0553
- SMO367G0682
